A KEGG organism pathway
Organism: Natronomonas salina (Prokaryotes > Archaea > Methanobacteriota > Natronomonas)
Derived from the reference map by orthology, which does not show that the pathway is active here.

Reaction sequence 1
(1) D-Fructose 6-phosphate => D-Glucosamine 6-phosphate. L-Glutamine + D-Fructose 6-phosphate <=> L-Glutamate + D-Glucosamine 6-phosphate (R00768, EC 2.6.1.16). Catalysed by glutamine---fructose-6-phosphate transaminase (isomerizing): glmS (HWV07_17910), glmS (HWV07_06380), glmS (HWV07_10405).
(2) D-Glucosamine 6-phosphate <=> alpha-D-Glucosamine 1-phosphate. alpha-D-Glucosamine 1-phosphate <=> D-Glucosamine 6-phosphate (R02060, EC 5.4.2.10). Catalysed by phosphoglucosamine mutase: glmM (HWV07_12225).
(3) alpha-D-Glucosamine 1-phosphate => N-Acetyl-alpha-D-glucosamine 1-phosphate. Acetyl-CoA + alpha-D-Glucosamine 1-phosphate <=> CoA + N-Acetyl-alpha-D-glucosamine 1-phosphate (R05332, EC 2.3.1.157). Catalysed by UDP-N-acetylglucosamine diphosphorylase / glucose-1-phosphate thymidylyltransferase / UDP-N-acetylgalactosamine diphosphorylase / glucosamine-1-phosphate N-acetyltransferase / galactosamine-1-phosphate N-acetyltransferase: HWV07_01550.
(4) N-Acetyl-alpha-D-glucosamine 1-phosphate => UDP-N-acetyl-alpha-D-glucosamine. UTP + N-Acetyl-alpha-D-glucosamine 1-phosphate <=> Diphosphate + UDP-N-acetyl-alpha-D-glucosamine (R00416, EC 2.7.7.23). Catalysed by UDP-N-acetylglucosamine diphosphorylase / glucose-1-phosphate thymidylyltransferase / UDP-N-acetylgalactosamine diphosphorylase / glucosamine-1-phosphate N-acetyltransferase / galactosamine-1-phosphate N-acetyltransferase: HWV07_01550.

Reaction sequence 2 (genes listed for only part of it)
(1) D-Fructose 6-phosphate => D-Glucosamine 6-phosphate. Reaction R00768 (glmS), as in step 1 of reaction sequence 1.
(2) D-Glucosamine 6-phosphate <=> alpha-D-Glucosamine 1-phosphate. Reaction R02060 (glmM), as in step 2 of reaction sequence 1.
(3) alpha-D-Glucosamine 1-phosphate => N-Acetyl-alpha-D-glucosamine 1-phosphate. Reaction R05332 (HWV07_01550), as in step 3 of reaction sequence 1.
(4) N-Acetyl-alpha-D-glucosamine 1-phosphate => UDP-N-acetyl-alpha-D-glucosamine. Reaction R00416 (HWV07_01550), as in step 4 of reaction sequence 1.
(5) UDP-N-acetyl-alpha-D-glucosamine => UDP-N-acetyl-3-(1-carboxyvinyl)-D-glucosamine. Reaction R00660. No gene is listed for this step.
(6) UDP-N-acetyl-3-(1-carboxyvinyl)-D-glucosamine => UDP-N-acetylmuramate. UDP-N-acetylmuramate + NAD+ <=> UDP-N-acetyl-3-(1-carboxyvinyl)-D-glucosamine + NADH + H+ (R03191, EC 1.3.1.98). Catalysed by UDP-N-acetylmuramate dehydrogenase: HWV07_06880. Alternatively: UDP-N-acetylmuramate + NADP+ <=> UDP-N-acetyl-3-(1-carboxyvinyl)-D-glucosamine + NADPH + H+ (R03192, EC 1.3.1.98). Catalysed by UDP-N-acetylmuramate dehydrogenase: HWV07_06880.

Reaction sequence 3 (genes listed for only part of it)
(1) D-Fructose 6-phosphate => D-Glucosamine 6-phosphate. Reaction R00768 (glmS), as in step 1 of reaction sequence 1.
(2) D-Glucosamine 6-phosphate <=> D-Galactosamine 6-phosphate. Reaction R12220. No gene is listed for this step.
(3) D-Galactosamine 6-phosphate <=> alpha-D-Galactosamine 1-phosphate. Reaction R12221. No gene is listed for this step.
(4) alpha-D-Galactosamine 1-phosphate => N-Acetyl-alpha-D-galactosamine 1-phosphate. Acetyl-CoA + alpha-D-Galactosamine 1-phosphate <=> CoA + N-Acetyl-alpha-D-galactosamine 1-phosphate (R12242, EC 2.3.1.276). Catalysed by UDP-N-acetylglucosamine diphosphorylase / glucose-1-phosphate thymidylyltransferase / UDP-N-acetylgalactosamine diphosphorylase / glucosamine-1-phosphate N-acetyltransferase / galactosamine-1-phosphate N-acetyltransferase: HWV07_01550.
(5) N-Acetyl-alpha-D-galactosamine 1-phosphate <=> UDP-N-acetyl-D-galactosamine. UTP + N-Acetyl-alpha-D-galactosamine 1-phosphate <=> Diphosphate + UDP-N-acetyl-D-galactosamine (R10183, EC 2.7.7.83). Catalysed by UDP-N-acetylglucosamine diphosphorylase / glucose-1-phosphate thymidylyltransferase / UDP-N-acetylgalactosamine diphosphorylase / glucosamine-1-phosphate N-acetyltransferase / galactosamine-1-phosphate N-acetyltransferase: HWV07_01550.

Reaction sequence 4 (genes listed for only part of it)
(1) alpha-D-Glucose => alpha-D-Glucose 6-phosphate. ATP + alpha-D-Glucose <=> ADP + alpha-D-Glucose 6-phosphate (R01786, EC 2.7.1.2). Catalysed by glucokinase: HWV07_12455.
(2) alpha-D-Glucose 6-phosphate <=> D-Glucose 1-phosphate. D-Glucose 1-phosphate <=> alpha-D-Glucose 6-phosphate (R00959, EC 5.4.2.2). Catalysed by phosphomannomutase / phosphoglucomutase: glmM (HWV07_16480).
(3) D-Glucose 1-phosphate <=> UDP-glucose. Reaction R00289. No gene is listed for this step.

Further reactions
UDP-glucose => UDP-glucuronate. UDP-glucose + H2O + 2 NAD+ <=> UDP-glucuronate + 2 NADH + 2 H+ (R00286, EC 1.1.1.22). Catalysed by UDPglucose 6-dehydrogenase: HWV07_17685.
D-Mannose 6-phosphate <=> D-Mannose 1-phosphate (R01818, EC 5.4.2.8). Catalysed by phosphomannomutase / phosphoglucomutase: glmM.
UDP-glucose <=> UDP-alpha-D-galactose (R00291, EC 5.1.3.2). Catalysed by UDP-glucose 4-epimerase: HWV07_17700, HWV07_05130, HWV07_06420, HWV07_06755, HWV07_06890, HWV07_06960, HWV07_17695.
UDP-N-acetyl-alpha-D-glucosamine <=> UDP-N-acetyl-D-mannosamine (R00420, EC 5.1.3.14). Catalysed by UDP-N-acetylglucosamine 2-epimerase (non-hydrolysing): wecB (HWV07_06825).
alpha-D-Glucose 6-phosphate <=> beta-D-Fructose 6-phosphate (R02740, EC 5.3.1.9). Catalysed by glucose-6-phosphate isomerase: HWV07_15840.
alpha-D-Glucose 6-phosphate <=> D-Fructose 6-phosphate (R13199, EC 5.3.1.9). Catalysed by glucose-6-phosphate isomerase: HWV07_15840.
D-Glucose 1-phosphate => dTDP-glucose. dTTP + D-Glucose 1-phosphate <=> Diphosphate + dTDP-glucose (R02328, EC 2.7.7.24). Catalysed by UDP-N-acetylglucosamine diphosphorylase / glucose-1-phosphate thymidylyltransferase / UDP-N-acetylgalactosamine diphosphorylase / glucosamine-1-phosphate N-acetyltransferase / galactosamine-1-phosphate N-acetyltransferase: HWV07_01550.
UDP-glucose => UDP-6-sulfoquinovose. UDP-glucose + Sulfite <=> UDP-6-sulfoquinovose + H2O (R05775, EC 3.13.1.1). Catalysed by UDP-sulfoquinovose synthase: HWV07_17690.

Other genes on the map
HWV07_06835: nucleotide sugar dehydrogenase [K02472; EC 1.1.1.336]
HWV07_10440: nucleotide sugar dehydrogenase [K02474; EC 1.1.1.136, 1.1.1.-]
HWV07_06500: DegT/DnrJ/EryC1/StrS family aminotransferase [K13010; EC 2.6.1.102]

This pathway is Amino sugar and nucleotide sugar metabolism - Natronomonas salina.
KEGG pathway nsal00520
Class: Metabolism > Glycan biosynthesis and metabolism

Modules complete in this genome
UDP-GlcNAc biosynthesis, prokaryotes, Fru-6P => UDP-GlcNAc (M00909)
